EMBL GEMs Parapedobacter composti DSM 22900: Sulfur metabolism
Organism: Parapedobacter composti DSM 22900
3 reactions and 3 genes.
The model file names no subsystems; reactions are grouped by the subsystem or pathway that their identifiers have in BiGG, VMH, KEGG or MetaCyc, so a group may be only a fragment of its pathway.

reaction | equation | compartment | EC | gene rule | PMID
APSR: Adenosine 5'-phosphosulfate reductase; | Adenosine 5'-phosphosulfate + Reduced thioredoxin → AMP + 2 H+ + Sulfite + Oxidized thioredoxin | cytosol | 1.8.4.10 | WP_090972416.1 | -
SULRi: Sulfite reductase (NADPH2) | 5 H+ + 3 NADPH + Sulfite → 3 H2O + Hydrogen sulfide + 3 NADP+ | cytosol | 1.8.1.2 | WP_090972424.1 and WP_090974554.1 | -
SULR2pp: Sulfite reductase (menaquinol) periplasmic | 3 Menaquinol 8 [cytosol] + 2 H+ [periplasm] + Sulfite [periplasm] → 3 Menaquinone 8 [cytosol] + 3 H2O [periplasm] + Hydrogen sulfide [periplasm] | several | - | - | -